Streptomycin biosynthesis in Thermosphaera aggregans DSM 11486
Subsystem of KBase model GCF_000092185.1, a genome-scale metabolic model of Thermosphaera aggregans DSM 11486. It holds 5 reactions and 5 genes.
The model file names no subsystems; reactions are grouped by the subsystem or pathway that their identifiers have in BiGG, VMH, KEGG or MetaCyc, so a group may be only a fragment of its pathway.

1. dTTP:alpha-D-glucose-1-phosphate thymidylyltransferase (rxn01675_c0), EC 2.7.7.24
   Glucose-1-phosphate + TTP <-> PPi + dTDPglucose  (cytosol)
   Genes: TAGG_RS02830
   KEGG R02328

2. dTDPglucose 4,6-hydro-lyase (rxn01997_c0), EC 4.2.1.46
   dTDPglucose -> H2O + dTDP-4-oxo-6-deoxy-D-glucose  (cytosol)
   Genes: rfbB
   KEGG R06513

3. dTDP-4-dehydro-6-deoxy-D-glucose 3,5-epimerase (rxn02000_c0), EC 5.1.3.13
   dTDP-4-oxo-6-deoxy-D-glucose <-> dTDP-4-oxo-L-rhamnose  (cytosol)
   Genes: rfbC
   KEGG R06514

4. dTDP-6-deoxy-L-mannose:NADP+ 4-oxidoreductase (rxn02003_c0), EC 1.1.1.133
   NADP + dTDP-rhamnose <-> NADPH + H+ + dTDP-4-oxo-L-rhamnose  (cytosol)
   Genes: rfbD
   KEGG R02777

5. ATP:D-glucose 6-phosphotransferase (rxn00216_c0), EC 2.7.1.1, 2.7.1.2
   ATP + D-Glucose <-> ADP + H+ + D-glucose-6-phosphate  (cytosol)
   Genes: TAGG_RS02445
   KEGG R00299

Genes: rfbC, rfbB, TAGG_RS02830, TAGG_RS02445, rfbD